Gemmobacter-aquarius (paromita98/RECONSTRUCTION-OF-GENOME-SCALE-METABOLIC-MODEL): ethanol degradation I
Organism: Paragemmobacter aquarius
19 reactions and 2 genes.

1. Ethanol:NAD+ oxidoreductase (rxn00543_c0), EC 1.1.1.1
   NAD + Ethanol ⇌ H+ + NADH + Acetaldehyde  (cytosol)

2. acetaldehyde:NAD+ oxidoreductase (CoA-acetylating) (rxn00171_c0), EC 1.2.1.10
   NAD + CoA + Acetaldehyde ⇌ H+ + NADH + Acetyl-CoA  (cytosol)

3. Glycerol:NAD+ oxidoreductase (rxn00763_c0), EC 1.1.1.21, 1.1.1.139
   NAD + Glycerol ⇌ H+ + NADH + D-Glyceraldehyde  (cytosol)
   Genes: NZ_CP028918_1_2975306_2974503

4. butanal:NAD+ oxidoreductase (CoA-acylating) (rxn00869_c0), EC 1.2.1.10
   NAD + CoA + Butanal ⇌ H+ + NADH + Butyryl-CoA  (cytosol)

5. Retinol:NAD+ oxidoreductase (rxn01530_c0), EC 1.1.1.105
   NAD + Retinol ⇌ H+ + NADH + Retinal  (cytosol)
   Genes: NZ_CP028918_1_379807_379010

6. Propane-1,3-diol:NAD+ 1-oxidoreductase (rxn01710_c0), EC 1.1.1.1
   H+ + NADH + Propanal ⇌ NAD + Optal  (cytosol)

7. Phenylethylalcohol:NAD+ oxidoreductase (rxn01902_c0), EC 1.1.1.1
   NAD + 2-phenylethanol ⇌ H+ + NADH + alpha-Tolualdehyde  (cytosol)

8. 4-Hydroxyphenylethanol:NAD+ oxidoreductase (rxn02996_c0), EC 1.1.1.1
   NAD + Tyrosol ⇌ H+ + NADH + 4-Hydroxyphenylacetaldehyde  (cytosol)

9. rxn03282 (rxn03282_c0), EC 1.1.1.1
   NAD + 5beta-Cholestane-3alpha,7alpha,26-triol ⇌ H+ + NADH + 3alpha,7alpha-Dihydroxy-5beta-cholestan-26-al  (cytosol)

10. 3,4-Dihydroxyphenylethyleneglycol:NAD+ oxidoreductase (rxn03333_c0), EC 1.1.1.1
   NAD + 3,4-Dihydroxyphenylethyleneglycol ⇌ H+ + NADH + 3,4-Dihydroxymandelaldehyde  (cytosol)

11. 3-Methylbutanol:NAD(P) oxidoreductase (rxn03955_c0), EC 1.1.1.1
   NAD + Isoamyl alcohol ⇌ H+ + NADH + 3-Methylbutanal  (cytosol)

12. 1-hydroxymethylnaphthalene:NAD+ oxidoreductase (rxn04726_c0), EC 1.1.1.1
   NAD + 1-Naphthalenemethanol ⇌ H+ + NADH + 1-Naphthaldehyde  (cytosol)

13. (2-naphthyl)methanol:NAD+ oxidoreductase (rxn04736_c0), EC 1.1.1.1
   NAD + (2-Naphthyl)methanol ⇌ H+ + NADH + 2-Naphthaldehyde  (cytosol)

14. Trichloroethanol:NAD+ oxidoreductase (rxn04908_c0), EC 1.1.1.1
   H+ + NADH + Chloral hydrate → H2O + NAD + Trichloroethanol  (cytosol)

15. alcophosphamide:NAD+ oxidoreductase (rxn11809_c0), EC 1.1.1.1
   H+ + NADH + Aldophosphamide ⇌ NAD + Alcophosphamide  (cytosol)

16. 2-phenyl-1,3-propanediol monocarbamate:NAD+ oxidoreductase (rxn11834_c0), EC 1.1.1.1
   NAD + 2-Phenyl-1,3-propanediol monocarbamate ⇌ H+ + NADH + 3-Carbamoyl-2-phenylpropionaldehyde  (cytosol)

17. 4-hydroxy-5-phenyltetrahydro-1,3-oxazin-2-one:NAD+ oxidoreductase (rxn11838_c0), EC 1.1.1.1
   NAD + 4-Hydroxy-5-phenyltetrahydro-1,3-oxazin-2-one ⇌ H+ + NADH + 5-Phenyl-1,3-oxazinane-2,4-dione  (cytosol)

18. trans-3-Chloro-2-propene-1-ol:NAD+ oxidoreductase (rxn14054_c0), EC 1.1.1.1
   NAD + trans-3-Chloro-2-propene-1-ol ⇌ H+ + NADH + 3-Chloroallyl aldehyde  (cytosol)

19. cis-3-Chloro-2-propene-1-ol:NAD+ oxidoreductase (rxn14089_c0), EC 1.1.1.1
   NAD + cis-3-Chloro-2-propene-1-ol ⇌ H+ + NADH + cis-3-Chloroallyl aldehyde  (cytosol)